KBase model GCF_000014245.1: Peptidoglycan biosynthesis
Organism: Chelativorans sp. BNC1
7 reactions and 4 genes.
The model file names no subsystems; reactions are grouped by the subsystem or pathway that their identifiers have in BiGG, VMH, KEGG or MetaCyc, so a group may be only a fragment of its pathway.

1. Undecaprenyl-diphosphate phosphohydrolase, EC 3.6.1.27
   H2O + Bactoprenyl diphosphate -> Phosphate + 2 H+ + Undecaprenylphosphate  (cytosol)
   Genes: MESO_RS19985
   KEGG R05627

2. UDPMurAc(oyl-L-Ala-D-gamma-Glu-L-Lys-D-Ala-D-Ala):undecaprenyl-phosphate phospho-N-acetylmuramoyl-pentapeptide-transferase, EC 2.7.8.13
   Undecaprenylphosphate + UDPMurAc(oyl-L-Ala-D-gamma-Glu-L-Lys-D-Ala-D-Ala) <-> UMP + MurAc(oyl-L-Ala-D-gamma-Glu-L-Lys-D-Ala-D-Ala)-diphospho- undecaprenol  (cytosol)
   Genes: MESO_RS11950
   KEGG R05629

3. UDP-N-acetylmuramoyl-L-alanyl-gamma-D-glutamyl-meso-2,6-diaminopimeloyl-D-alanyl-D-alanine:undecaprenyl-phosphate phospho-N-acetylmuramoyl-pentapeptide-transferase, EC 2.7.8.13
   Undecaprenylphosphate + UDP-N-acetylmuramoyl-L-alanyl-D-glutamyl-6-carboxy-L-lysyl-D-alanyl- D-alanine <-> UMP + Undecaprenyl-diphospho-N-acetylmuramoyl-L-alanyl-D-glutamyl-meso-2-6-diaminopimeloyl-D-alanyl-D-alanine  (cytosol)
   Genes: MESO_RS11950
   KEGG R05630

4. UDP-N-acetyl-D-glucosamine:undecaprenyl-diphospho-N-acetylmuramoyl-L-alanyl-gamma-D-glutamyl-meso-2,6-diaminopimeloyl-D-alanyl-D-alanine 4-beta-N-acetylglucosaminlytransferase, EC 2.4.1.227
   UDP-N-acetylglucosamine + Undecaprenyl-diphospho-N-acetylmuramoyl-L-alanyl-D-glutamyl-meso-2-6-diaminopimeloyl-D-alanyl-D-alanine <-> UDP + Undecaprenyl-diphospho-N-acetylmuramoyl--N-acetylglucosamine-L-ala-D-glu-meso-2-6-diaminopimeloyl-D-ala-D-ala  (cytosol)
   Genes: MESO_RS11935
   KEGG R05032

5. Undecaprenyl-diphospho-N-acetylmuramoyl-(N-acetylglucosamine)-, EC 6.3.1.2
   ATP + NH3 + Undecaprenyl-diphospho-N-acetylmuramoyl--N-acetylglucosamine-L-ala-D-glu-meso-2-6-diaminopimeloyl-D-ala-D-ala -> ADP + Phosphate + H+ + Undecaprenyl-diphospho-N-acetylmuramoyl-(N-acetylglucosamine)-L-alanyl-D-glutaminyl-meso-2,6-diaminopimeloyl-D-alanyl-D-alanine  (cytosol)
   Genes: MESO_RS09580

6. UDP-N-acetyl-D-glucosamine:N-acetyl-alpha-D-muramyl(oyl-L-Ala-gamma-D-Glu-L-Lys-D-Ala-D-Ala)-diphosphoundecaprenol 4-beta-N-acetylglucosaminlytransferase, EC 2.4.1.227
   UDP-N-acetylglucosamine + MurAc(oyl-L-Ala-D-gamma-Glu-L-Lys-D-Ala-D-Ala)-diphospho- undecaprenol <-> UDP + Undecaprenyl-diphospho-N-acetylmuramoyl-(N-acetylglucosamine)-L-alanyl-gamma-D-glutamyl-L-lysyl-D-alanyl-D-alanine  (cytosol)
   Genes: MESO_RS11935
   KEGG R05662

7. Undecaprenyl-diphospho-N-acetylmuramoyl-(N-acetylglucosamine)-L-alanyl-gamma-D-glutamyl-L-lysyl-D-alanyl-D-alanine:ammonia ligase (ADP-forming), EC 6.3.5.-
   ATP + NH3 + Undecaprenyl-diphospho-N-acetylmuramoyl-(N-acetylglucosamine)-L-alanyl-gamma-D-glutamyl-L-lysyl-D-alanyl-D-alanine -> ADP + Phosphate + H+ + Undecaprenyl-diphospho-N-acetylmuramoyl-(N-acetylglucosamine)-L-alanyl-D-isoglutaminyl-L-lysyl-D-alanyl-D-alanine  (cytosol)
   Genes: MESO_RS09580
   KEGG R05030